Organism: Natrinema halophilum. Proteins placed by automatic annotation (unreviewed entries).

Sub-pathway: NAD(+) from deamido-NAD(+) (ammonia route)
Step 1 of 1: NAD(+) synthase (EC 6.3.1.5). Genes: nadE (HYG82_15910, A0A7D5GIX0), HYG82_10780 (A0A7D5H2V4)
  deamido-NAD(+) + NH4(+) + ATP = AMP + diphosphate + NAD(+) + H(+) [RHEA:21188]

Sub-pathway: NAD(+) from nicotinamide D-ribonucleotide
Step 1 of 1: nicotinamide-nucleotide adenylyltransferase (EC 2.7.7.1). Genes: HYG82_16320 (A0A7D5GJ38)
  beta-nicotinamide D-ribonucleotide + ATP + H(+) = diphosphate + NAD(+) [RHEA:21360]

Sub-pathway: quinolinate from iminoaspartate
Step 1 of 1: quinolinate synthase (EC 2.5.1.72). Genes: nadA (HYG82_17885, A0A7D5L008)
  iminosuccinate + dihydroxyacetone phosphate = quinolinate + phosphate + 2 H2O + H(+) [RHEA:25888]

Sub-pathway: nicotinate D-ribonucleotide from quinolinate
Step 1 of 1: nicotinate-nucleotide diphosphorylase (carboxylating) (EC 2.4.2.19). Genes: nadC (HYG82_17900, A0A7D5K8B1)
  nicotinate beta-D-ribonucleotide + CO2 + diphosphate = quinolinate + 5-phospho-alpha-D-ribose 1-diphosphate + 2 H(+) [RHEA:12733]

Not placed at a step:
Other members. Genes: HYG82_17890 (A0A7D5KF48)

Pathway: NAD(+) biosynthesis (cofactor biosynthesis) in Natrinema halophilum.
